Hydrogen sulfide biosynthesis in Aspergillus thermomutatus

Class: Sulfur metabolism. Proteins placed by automatic annotation (unreviewed entries).

Sub-pathway: sulfite from sulfate
Step 1 of 3: sulfate adenylyltransferase (EC 2.7.7.4); adenylyl-sulfate kinase (EC 2.7.1.25). Genes: MET3 (CDV56_100425, A0A397H2Y8)
  sulfate + ATP + H(+) = adenosine 5'-phosphosulfate + diphosphate [RHEA:18133]
  adenosine 5'-phosphosulfate + ATP = 3'-phosphoadenylyl sulfate + ADP + H(+) [RHEA:24152]
Step 2 of 3: adenylyl-sulfate kinase (EC 2.7.1.25). Genes: CDV56_101389 (A0A397G6J2)
  adenosine 5'-phosphosulfate + ATP = 3'-phosphoadenylyl sulfate + ADP + H(+) [RHEA:24152]
